Organism: Triticum turgidum
Source: MapMan bin assignment (PLAZA 5.0)

Genes assigned to this bin (2):
- TRITD6Av1G220110
- TRITD6Bv1G220690

MapMan bin: Coenzyme metabolism > FMN/FAD biosynthesis > pyrimidine reductase (PyrR)
Identifier: 7.10.5
Parent bin: Coenzyme metabolism > FMN/FAD biosynthesis
